Organism: Salegentibacter mishustinae. Proteins placed by automatic annotation (unreviewed entries).

Member: UDP-glucose--hexose-1-phosphate uridylyltransferase (EC 2.7.7.12). Genes: APR42_07580 (A0A0Q9ZIF0)
  alpha-D-galactose 1-phosphate + UDP-alpha-D-glucose = alpha-D-glucose 1-phosphate + UDP-alpha-D-galactose [RHEA:13989]
Member: UDP-glucose 4-epimerase (EC 5.1.3.2). Genes: APR42_12595 (A0A0Q9ZEE8)
  UDP-alpha-D-glucose = UDP-alpha-D-galactose [RHEA:22168]

Pathway: galactose metabolism (carbohydrate metabolism) in Salegentibacter mishustinae.
